MapMan bin: Protein homeostasis > proteolysis > serine-type peptidase activities > S8-class protease (subtilisin) families > protease (SBT1)
Species: Avicennia marina
Database: MapMan bin assignment (PLAZA 5.0)
Identifier: 19.4.2.1.1
Parent bin: Protein homeostasis > proteolysis > serine-type peptidase activities > S8-class protease (subtilisin) families

Genes assigned to this bin (16):
MSTRG.1039 MSTRG.10506 MSTRG.1072 MSTRG.10942 MSTRG.16897 MSTRG.17224 MSTRG.20003 MSTRG.20470 MSTRG.21652 MSTRG.22523 MSTRG.22542 MSTRG.25079 MSTRG.25080 MSTRG.2838 MSTRG.5983 MSTRG.8787
